TRNA-queuosine biosynthesis in Flavobacterium segetis

Class: tRNA modification. Proteins placed by automatic annotation (unreviewed entries).

Member: tRNA-guanosine(34) preQ1 transglycosylase (EC 2.4.2.29). Genes: tgt (SAMN05444396_101300, A0A1M5ECZ7)
  7-aminomethyl-7-carbaguanine + guanosine(34) in tRNA = 7-aminomethyl-7-carbaguanosine(34) in tRNA + guanine [RHEA:24104]
Member: S-adenosylmethionine:tRNA ribosyltransferase-isomerase (EC 2.4.99.17). Genes: queA (SAMN05444396_10324, A0A1M5FTA8)
  7-aminomethyl-7-carbaguanosine(34) in tRNA + S-adenosyl-L-methionine = epoxyqueuosine(34) in tRNA + adenine + L-methionine + 2 H(+) [RHEA:32155]
